One subsystem of 9749 (GEMsforTrophicLevels), a genome-scale metabolic model of Delphinapterus leucas: 4147 reactions and 582 genes (part 16 of 20).

3159. Transport of LysLysLys, Extracellular
   H+ [extracellular] + Lysyl-Lysyl-Lysine [extracellular] <-> H+ [cytosol] + Lysyl-Lysyl-Lysine [cytosol]
   Genes: SLC15A2 or SLC15A1

3160. Transport of LysPheIle, Extracellular
   H+ [extracellular] + Lysyl-Phenylalanyl-Isoleucine [extracellular] <-> H+ [cytosol] + Lysyl-Phenylalanyl-Isoleucine [cytosol]
   Genes: SLC15A2 or SLC15A1

3161. Transport of LysTrpArg, Extracellular
   H+ [extracellular] + Lysyl-Tryptophanyl-Arginine [extracellular] <-> H+ [cytosol] + Lysyl-Tryptophanyl-Arginine [cytosol]
   Genes: SLC15A2 or SLC15A1

3162. Transport of LystyrIle, Extracellular
   H+ [extracellular] + Lysyl-Tyrosyl-Isoleucine [extracellular] <-> H+ [cytosol] + Lysyl-Tyrosyl-Isoleucine [cytosol]
   Genes: SLC15A2 or SLC15A1

3163. Transport of LysValPhe, Extracellular
   H+ [extracellular] + Lysyl-Valyl-Phenylalanine [extracellular] <-> H+ [cytosol] + Lysyl-Valyl-Phenylalanine [cytosol]
   Genes: SLC15A2 or SLC15A1

3164. Transport of LysValTrp, Extracellular
   H+ [extracellular] + Lysyl-Valyl-Tryptophan [extracellular] <-> H+ [cytosol] + Lysyl-Valyl-Tryptophan [cytosol]
   Genes: SLC15A2 or SLC15A1

3165. Transport of MetArgLeu, Extracellular
   H+ [extracellular] + Methionyl-Arginyl-Leucine [extracellular] <-> H+ [cytosol] + Methionyl-Arginyl-Leucine [cytosol]
   Genes: SLC15A2 or SLC15A1

3166. Transport of MetAsntyr, Extracellular
   H+ [extracellular] + Methionyl-Asparaginyl-Tyrosine [extracellular] <-> H+ [cytosol] + Methionyl-Asparaginyl-Tyrosine [cytosol]
   Genes: SLC15A2 or SLC15A1

3167. Transport of MetGlntyr, Extracellular
   H+ [extracellular] + Methionyl-Glutaminyl-Tyrosine [extracellular] <-> H+ [cytosol] + Methionyl-Glutaminyl-Tyrosine [cytosol]
   Genes: SLC15A2 or SLC15A1

3168. Transport of MetGlyArg, Extracellular
   H+ [extracellular] + Methionyl-Glycyl-Arginine [extracellular] <-> H+ [cytosol] + Methionyl-Glycyl-Arginine [cytosol]
   Genes: SLC15A2 or SLC15A1

3169. Transport of MetHisLys, Extracellular
   H+ [extracellular] + Methionyl-Histidyl-Lysine [extracellular] <-> H+ [cytosol] + Methionyl-Histidyl-Lysine [cytosol]
   Genes: SLC15A2 or SLC15A1

3170. Transport of MetMetIle, Extracellular
   H+ [extracellular] + Methionyl-Methionyl-Isoleucine [extracellular] <-> H+ [cytosol] + Methionyl-Methionyl-Isoleucine [cytosol]
   Genes: SLC15A2 or SLC15A1

3171. Transport of MetPheArg, Extracellular
   H+ [extracellular] + Methionyl-Phenylalanyl-Arginine [extracellular] <-> H+ [cytosol] + Methionyl-Phenylalanyl-Arginine [cytosol]
   Genes: SLC15A2 or SLC15A1

3172. Transport of MetTrpPhe, Extracellular
   H+ [extracellular] + Methionyl-Tryptophanyl-Phenylalanine [extracellular] <-> H+ [cytosol] + Methionyl-Tryptophanyl-Phenylalanine [cytosol]
   Genes: SLC15A2 or SLC15A1

3173. Transport of PheAsnMet, Extracellular
   H+ [extracellular] + Phenylalanyl-Asparaginyl-Methionine [extracellular] <-> H+ [cytosol] + Phenylalanyl-Asparaginyl-Methionine [cytosol]
   Genes: SLC15A2 or SLC15A1

3174. Transport of PheAsp, Extracellular
   H+ [extracellular] + Phenylalanyl-Aspartate [extracellular] <-> H+ [cytosol] + Phenylalanyl-Aspartate [cytosol]
   Genes: SLC15A2 or SLC15A1

3175. Transport of PheGlnPhe, Extracellular
   H+ [extracellular] + Phenylalanyl-Glutaminyl-Phenylalanine [extracellular] <-> H+ [cytosol] + Phenylalanyl-Glutaminyl-Phenylalanine [cytosol]
   Genes: SLC15A2 or SLC15A1

3176. Transport of PheLeu, Extracellular
   H+ [extracellular] + Phenylalanyl-Leucine [extracellular] <-> H+ [cytosol] + Phenylalanyl-Leucine [cytosol]
   Genes: SLC15A2 or SLC15A1

3177. Transport of PheLeuAsp, Extracellular
   H+ [extracellular] + Phenylalanyl-Leucyl-Aspartate [extracellular] <-> H+ [cytosol] + Phenylalanyl-Leucyl-Aspartate [cytosol]
   Genes: SLC15A2 or SLC15A1

3178. Transport of PheLeuHis, Extracellular
   H+ [extracellular] + Phenylalanyl-Leucyl-Histidine [extracellular] <-> H+ [cytosol] + Phenylalanyl-Leucyl-Histidine [cytosol]
   Genes: SLC15A2 or SLC15A1

3179. Transport of PheLysAla, Extracellular
   H+ [extracellular] + Phenylalanyl-Lysyl-Alanine [extracellular] <-> H+ [cytosol] + Phenylalanyl-Lysyl-Alanine [cytosol]
   Genes: SLC15A2 or SLC15A1

3180. Transport of PheLysPro, Extracellular
   H+ [extracellular] + Phenylalanyl-Lysyl-Proline [extracellular] <-> H+ [cytosol] + Phenylalanyl-Lysyl-Proline [cytosol]
   Genes: SLC15A2 or SLC15A1

3181. Transport of PhePhe, Extracellular
   H+ [extracellular] + Phenylalanyl-Phenylalanine [extracellular] <-> H+ [cytosol] + Phenylalanyl-Phenylalanine [cytosol]
   Genes: SLC15A2 or SLC15A1

3182. Transport of PhePheAsn, Extracellular
   H+ [extracellular] + Phenylalanyl-Phenylalaninyl-Asparagine [extracellular] <-> H+ [cytosol] + Phenylalanyl-Phenylalaninyl-Asparagine [cytosol]
   Genes: SLC15A2 or SLC15A1

3183. Transport of PhePheThr, Extracellular
   H+ [extracellular] + Phenylalanyl-Phenylalaninyl-Threonine [extracellular] <-> H+ [cytosol] + Phenylalanyl-Phenylalaninyl-Threonine [cytosol]
   Genes: SLC15A2 or SLC15A1

3184. Transport of PheProArg, Extracellular
   H+ [extracellular] + Phenylalanyl-Prolyl-Arginine [extracellular] <-> H+ [cytosol] + Phenylalanyl-Prolyl-Arginine [cytosol]
   Genes: SLC15A2 or SLC15A1

3185. Transport of PheSerTrp, Extracellular
   H+ [extracellular] + Phenylalanyl-Seryl-Tryptophan [extracellular] <-> H+ [cytosol] + Phenylalanyl-Seryl-Tryptophan [cytosol]
   Genes: SLC15A2 or SLC15A1

3186. Transport of PheThrLys, Extracellular
   H+ [extracellular] + Phenylalanyl-Threonyl-Lysine [extracellular] <-> H+ [cytosol] + Phenylalanyl-Threonyl-Lysine [cytosol]
   Genes: SLC15A2 or SLC15A1

3187. Transport of PheTrpLeu, Extracellular
   H+ [extracellular] + Phenylalanyl-Tryptophanyl-Leucine [extracellular] <-> H+ [cytosol] + Phenylalanyl-Tryptophanyl-Leucine [cytosol]
   Genes: SLC15A2 or SLC15A1

3188. Transport of Phetyr, Extracellular
   H+ [extracellular] + Phenylalanyl-Tyrosine [extracellular] <-> H+ [cytosol] + Phenylalanyl-Tyrosine [cytosol]
   Genes: SLC15A2 or SLC15A1

3189. Transport of PhetyrGln, Extracellular
   H+ [extracellular] + Phenylalanyl-Tyrosinyl-Glutamine [extracellular] <-> H+ [cytosol] + Phenylalanyl-Tyrosinyl-Glutamine [cytosol]
   Genes: SLC15A2 or SLC15A1

3190. Transport of PhetyrLys, Extracellular
   H+ [extracellular] + Phenylalanyl-Tyrosinyl-Lysine [extracellular] <-> H+ [cytosol] + Phenylalanyl-Tyrosinyl-Lysine [cytosol]
   Genes: SLC15A2 or SLC15A1

3191. Transport of ProArgAsp, Extracellular
   H+ [extracellular] + Prolyl-Arginyl-Aspartate [extracellular] <-> H+ [cytosol] + Prolyl-Arginyl-Aspartate [cytosol]
   Genes: SLC15A2 or SLC15A1

3192. Transport of ProArgCys, Extracellular
   H+ [extracellular] + Prolyl-Arginyl-Cysteine [extracellular] <-> H+ [cytosol] + Prolyl-Arginyl-Cysteine [cytosol]
   Genes: SLC15A2 or SLC15A1

3193. Transport of ProAsnCys, Extracellular
   H+ [extracellular] + Prolyl-Asparaginyl-Cysteine [extracellular] <-> H+ [cytosol] + Prolyl-Asparaginyl-Cysteine [cytosol]
   Genes: SLC15A2 or SLC15A1

3194. Transport of ProCys, Extracellular
   H+ [extracellular] + Prolyl-Cysteine [extracellular] <-> H+ [cytosol] + Prolyl-Cysteine [cytosol]
   Genes: SLC15A2 or SLC15A1

3195. Transport of ProGlnPro, Extracellular
   H+ [extracellular] + Prolyl-Glutaminyl-Proline [extracellular] <-> H+ [cytosol] + Prolyl-Glutaminyl-Proline [cytosol]
   Genes: SLC15A2 or SLC15A1

3196. Transport of ProGluLys, Extracellular
   H+ [extracellular] + Prolyl-Glutamatsyl-Lysine [extracellular] <-> H+ [cytosol] + Prolyl-Glutamatsyl-Lysine [cytosol]
   Genes: SLC15A2 or SLC15A1

3197. Transport of ProHis, Extracellular
   H+ [extracellular] + Prolyl-Histidine [extracellular] <-> H+ [cytosol] + Prolyl-Histidine [cytosol]
   Genes: SLC15A2 or SLC15A1

3198. Transport of ProHistyr, Extracellular
   H+ [extracellular] + Prolyl-Histidyl-Tyrosine [extracellular] <-> H+ [cytosol] + Prolyl-Histidyl-Tyrosine [cytosol]
   Genes: SLC15A2 or SLC15A1

3199. Transport of ProLeuArg, Extracellular
   H+ [extracellular] + Prolyl-Leucyl-Arginine [extracellular] <-> H+ [cytosol] + Prolyl-Leucyl-Arginine [cytosol]
   Genes: SLC15A2 or SLC15A1

3200. Transport of ProLysPro, Extracellular
   H+ [extracellular] + Prolyl-Lysyl-Proline [extracellular] <-> H+ [cytosol] + Prolyl-Lysyl-Proline [cytosol]
   Genes: SLC15A2 or SLC15A1

3201. Transport of ProPhe, Extracellular
   H+ [extracellular] + Prolyl-Phenylalanine [extracellular] <-> H+ [cytosol] + Prolyl-Phenylalanine [cytosol]
   Genes: SLC15A2 or SLC15A1

3202. Transport of ProProArg, Extracellular
   H+ [extracellular] + Prolyl-Prolyl-Arginine [extracellular] <-> H+ [cytosol] + Prolyl-Prolyl-Arginine [cytosol]
   Genes: SLC15A2 or SLC15A1

3203. Transport of ProProPro, Extracellular
   H+ [extracellular] + Prolyl-Prolyl-Proline [extracellular] <-> H+ [cytosol] + Prolyl-Prolyl-Proline [cytosol]
   Genes: SLC15A2 or SLC15A1

3204. Transport of ProTrpLys, Extracellular
   H+ [extracellular] + Prolyl-Tryptophanyl-Lysine [extracellular] <-> H+ [cytosol] + Prolyl-Tryptophanyl-Lysine [cytosol]
   Genes: SLC15A2 or SLC15A1

3205. Transport of ProTrpThr, Extracellular
   H+ [extracellular] + Prolyl-Tryptophanyl-Threonine [extracellular] <-> H+ [cytosol] + Prolyl-Tryptophanyl-Threonine [cytosol]
   Genes: SLC15A2 or SLC15A1

3206. Transport of ProValGln, Extracellular
   H+ [extracellular] + Prolyl-Valyl-Glutamine [extracellular] <-> H+ [cytosol] + Prolyl-Valyl-Glutamine [cytosol]
   Genes: SLC15A2 or SLC15A1

3207. Transport of SerArgAla, Extracellular
   H+ [extracellular] + Seryl-Arginyl-Alanine [extracellular] <-> H+ [cytosol] + Seryl-Arginyl-Alanine [cytosol]
   Genes: SLC15A2 or SLC15A1

3208. Transport of SerArgTrp, Extracellular
   H+ [extracellular] + Seryl-Arginyl-Tryptophan [extracellular] <-> H+ [cytosol] + Seryl-Arginyl-Tryptophan [cytosol]
   Genes: SLC15A2 or SLC15A1

3209. Transport of SerCysArg, Extracellular
   H+ [extracellular] + Seryl-Cysteinyl-Arginine [extracellular] <-> H+ [cytosol] + Seryl-Cysteinyl-Arginine [cytosol]
   Genes: SLC15A2 or SLC15A1

3210. Transport of SerGlyGlu, Extracellular
   H+ [extracellular] + Seryl-Glycyl-Glutamate [extracellular] <-> H+ [cytosol] + Seryl-Glycyl-Glutamate [cytosol]
   Genes: SLC15A2 or SLC15A1

3211. Transport of SerLysHis, Extracellular
   H+ [extracellular] + Seryl-Lysyl-Histidine [extracellular] <-> H+ [cytosol] + Seryl-Lysyl-Histidine [cytosol]
   Genes: SLC15A2 or SLC15A1

3212. Transport of SerPheLys, Extracellular
   H+ [extracellular] + Seryl-Phenylalanyl-Lysine [extracellular] <-> H+ [cytosol] + Seryl-Phenylalanyl-Lysine [cytosol]
   Genes: SLC15A2 or SLC15A1

3213. Transport of SerTrpHis, Extracellular
   H+ [extracellular] + Seryl-Tryptophanyl-Histidine [extracellular] <-> H+ [cytosol] + Seryl-Tryptophanyl-Histidine [cytosol]
   Genes: SLC15A2 or SLC15A1

3214. Transport of ThrArgtyr, Extracellular
   H+ [extracellular] + Threonyl-Arginyl-Tyrosine [extracellular] <-> H+ [cytosol] + Threonyl-Arginyl-Tyrosine [cytosol]
   Genes: SLC15A2 or SLC15A1

3215. Transport of ThrAsntyr, Extracellular
   H+ [extracellular] + Threonyl-Asparaginyl-Tyrosine [extracellular] <-> H+ [cytosol] + Threonyl-Asparaginyl-Tyrosine [cytosol]
   Genes: SLC15A2 or SLC15A1

3216. Transport of ThrGlnGlu, Extracellular
   H+ [extracellular] + Threonyl-Glutaminyl-Glutamate [extracellular] <-> H+ [cytosol] + Threonyl-Glutaminyl-Glutamate [cytosol]
   Genes: SLC15A2 or SLC15A1

3217. Transport of ThrGlntyr, Extracellular
   H+ [extracellular] + Threonyl-Glutaminyl-Tyrosine [extracellular] <-> H+ [cytosol] + Threonyl-Glutaminyl-Tyrosine [cytosol]
   Genes: SLC15A2 or SLC15A1

3218. Transport of ThrHisHis, Extracellular
   H+ [extracellular] + Threonyl-Histidinyl-Histidine [extracellular] <-> H+ [cytosol] + Threonyl-Histidinyl-Histidine [cytosol]
   Genes: SLC15A2 or SLC15A1

3219. Transport of ThrIleArg, Extracellular
   H+ [extracellular] + Threonyl-Isoleucyl-Arginine [extracellular] <-> H+ [cytosol] + Threonyl-Isoleucyl-Arginine [cytosol]
   Genes: SLC15A2 or SLC15A1

3220. Transport of ThrMetArg, Extracellular
   H+ [extracellular] + Threonyl-Methionyl-Arginine [extracellular] <-> H+ [cytosol] + Threonyl-Methionyl-Arginine [cytosol]
   Genes: SLC15A2 or SLC15A1

3221. Transport of ThrPheArg, Extracellular
   H+ [extracellular] + Threonyl-Phenylalanyl-Arginine [extracellular] <-> H+ [cytosol] + Threonyl-Phenylalanyl-Arginine [cytosol]
   Genes: SLC15A2 or SLC15A1

3222. Transport of ThrSerArg, Extracellular
   H+ [extracellular] + Threonyl-Seryl-Arginine [extracellular] <-> H+ [cytosol] + Threonyl-Seryl-Arginine [cytosol]
   Genes: SLC15A2 or SLC15A1

3223. Transport of ThrThrArg, Extracellular
   H+ [extracellular] + Threonyl-Threonyl-Arginine [extracellular] <-> H+ [cytosol] + Threonyl-Threonyl-Arginine [cytosol]
   Genes: SLC15A2 or SLC15A1

3224. Transport of ThrtyrMet, Extracellular
   H+ [extracellular] + Threonyl-Tyrosyl-Methionine [extracellular] <-> H+ [cytosol] + Threonyl-Tyrosyl-Methionine [cytosol]
   Genes: SLC15A2 or SLC15A1

3225. Transport of TrpAlaPro, Extracellular
   H+ [extracellular] + Tryptophanyl-Alanyl-Proline [extracellular] <-> H+ [cytosol] + Tryptophanyl-Alanyl-Proline [cytosol]
   Genes: SLC15A2 or SLC15A1

3226. Transport of TrpArgAla, Extracellular
   H+ [extracellular] + Tryptophanyl-Arginyl-Alanine [extracellular] <-> H+ [cytosol] + Tryptophanyl-Arginyl-Alanine [cytosol]
   Genes: SLC15A2 or SLC15A1

3227. Transport of TrpAspAsp, Extracellular
   H+ [extracellular] + Tryptophanyl-Aspartyl-Aspartate [extracellular] <-> H+ [cytosol] + Tryptophanyl-Aspartyl-Aspartate [cytosol]
   Genes: SLC15A2 or SLC15A1

3228. Transport of TrpGlnGln, Extracellular
   H+ [extracellular] + Tryptophanyl-Glutaminyl-Glutamine [extracellular] <-> H+ [cytosol] + Tryptophanyl-Glutaminyl-Glutamine [cytosol]
   Genes: SLC15A2 or SLC15A1

3229. Transport of TrpGluGly, Extracellular
   H+ [extracellular] + Tryptophanyl-Glutamyl-Glycine [extracellular] <-> H+ [cytosol] + Tryptophanyl-Glutamyl-Glycine [cytosol]
   Genes: SLC15A2 or SLC15A1

3230. Transport of TrpGluLeu, Extracellular
   H+ [extracellular] + Tryptophanyl-Glutamyl-Leucine [extracellular] <-> H+ [cytosol] + Tryptophanyl-Glutamyl-Leucine [cytosol]
   Genes: SLC15A2 or SLC15A1

3231. Transport of TrpGluPro, Extracellular
   H+ [extracellular] + Tryptophanyl-Glutamyl-Proline [extracellular] <-> H+ [cytosol] + Tryptophanyl-Glutamyl-Proline [cytosol]
   Genes: SLC15A2 or SLC15A1

3232. Transport of TrpGlutyr, Extracellular
   H+ [extracellular] + Tryptophanyl-Glutamyl-Tyrosine [extracellular] <-> H+ [cytosol] + Tryptophanyl-Glutamyl-Tyrosine [cytosol]
   Genes: SLC15A2 or SLC15A1

3233. Transport of TrpGlyLeu, Extracellular
   H+ [extracellular] + Tryptophanyl-Glycyl-Leucine [extracellular] <-> H+ [cytosol] + Tryptophanyl-Glycyl-Leucine [cytosol]
   Genes: SLC15A2 or SLC15A1

3234. Transport of TrpGlyPhe, Extracellular
   H+ [extracellular] + Tryptophanyl-Glycyl-Phenylalanine [extracellular] <-> H+ [cytosol] + Tryptophanyl-Glycyl-Phenylalanine [cytosol]
   Genes: SLC15A2 or SLC15A1

3235. Transport of TrpGlyVal, Extracellular
   H+ [extracellular] + Tryptophanyl-Glycyl-Valine [extracellular] <-> H+ [cytosol] + Tryptophanyl-Glycyl-Valine [cytosol]
   Genes: SLC15A2 or SLC15A1

3236. Transport of TrpHisMet, Extracellular
   H+ [extracellular] + Tryptophanyl-Histidyl-Methionine [extracellular] <-> H+ [cytosol] + Tryptophanyl-Histidyl-Methionine [cytosol]
   Genes: SLC15A2 or SLC15A1

3237. Transport of TrpIleLys, Extracellular
   H+ [extracellular] + Tryptophanyl-Isoleucyl-Lysine [extracellular] <-> H+ [cytosol] + Tryptophanyl-Isoleucyl-Lysine [cytosol]
   Genes: SLC15A2 or SLC15A1

3238. Transport of TrpIleTrp, Extracellular
   H+ [extracellular] + Tryptophanyl-Isoleucyl-Tryptophan [extracellular] <-> H+ [cytosol] + Tryptophanyl-Isoleucyl-Tryptophan [cytosol]
   Genes: SLC15A2 or SLC15A1

3239. Transport of TrpLeuVal, Extracellular
   H+ [extracellular] + Tryptophanyl-Leucyl-Valine [extracellular] <-> H+ [cytosol] + Tryptophanyl-Leucyl-Valine [cytosol]
   Genes: SLC15A2 or SLC15A1

3240. Transport of TrpLys, Extracellular
   H+ [extracellular] + Tryptophanyl-Lysine [extracellular] <-> H+ [cytosol] + Tryptophanyl-Lysine [cytosol]
   Genes: SLC15A2 or SLC15A1

3241. Transport of TrpMetArg, Extracellular
   H+ [extracellular] + Tryptophanyl-Methionyl-Arginine [extracellular] <-> H+ [cytosol] + Tryptophanyl-Methionyl-Arginine [cytosol]
   Genes: SLC15A2 or SLC15A1

3242. Transport of TrpMetVal, Extracellular
   H+ [extracellular] + Tryptophanyl-Methionyl-Valine [extracellular] <-> H+ [cytosol] + Tryptophanyl-Methionyl-Valine [cytosol]
   Genes: SLC15A2 or SLC15A1

3243. Transport of TrpPhe, Extracellular
   H+ [extracellular] + Tryptophanyl-Phenylalanine [extracellular] <-> H+ [cytosol] + Tryptophanyl-Phenylalanine [cytosol]
   Genes: SLC15A2 or SLC15A1

3244. Transport of TrpProGly, Extracellular
   H+ [extracellular] + Tryptophanyl-Prolyl-Glycine [extracellular] <-> H+ [cytosol] + Tryptophanyl-Prolyl-Glycine [cytosol]
   Genes: SLC15A2 or SLC15A1

3245. Transport of TrpProLeu, Extracellular
   H+ [extracellular] + Tryptophanyl-Prolyl-Leucine [extracellular] <-> H+ [cytosol] + Tryptophanyl-Prolyl-Leucine [cytosol]
   Genes: SLC15A2 or SLC15A1

3246. Transport of TrpProVal, Extracellular
   H+ [extracellular] + Tryptophanyl-Prolyl-Valine [extracellular] <-> H+ [cytosol] + Tryptophanyl-Prolyl-Valine [cytosol]
   Genes: SLC15A2 or SLC15A1

3247. Transport of TrpSertyr, Extracellular
   H+ [extracellular] + Tryptophanyl-Seryl-Tyrosine [extracellular] <-> H+ [cytosol] + Tryptophanyl-Seryl-Tyrosine [cytosol]
   Genes: SLC15A2 or SLC15A1

3248. Transport of TrpThrGlu, Extracellular
   H+ [extracellular] + Tryptophanyl-Threonyl-Glutamate [extracellular] <-> H+ [cytosol] + Tryptophanyl-Threonyl-Glutamate [cytosol]
   Genes: SLC15A2 or SLC15A1

3249. Transport of TrpThrIle, Extracellular
   H+ [extracellular] + Tryptophanyl-Threonyl-Isoleucine [extracellular] <-> H+ [cytosol] + Tryptophanyl-Threonyl-Isoleucine [cytosol]
   Genes: SLC15A2 or SLC15A1

3250. Transport of TrpThrtyr, Extracellular
   H+ [extracellular] + Tryptophanyl-Threonyl-Tyrosine [extracellular] <-> H+ [cytosol] + Tryptophanyl-Threonyl-Tyrosine [cytosol]
   Genes: SLC15A2 or SLC15A1

3251. Transport of TrptyrGln, Extracellular
   H+ [extracellular] + Tryptophanyl-Tyrosyl-Glutamine [extracellular] <-> H+ [cytosol] + Tryptophanyl-Tyrosyl-Glutamine [cytosol]
   Genes: SLC15A2 or SLC15A1

3252. Transport of Trptyrtyr, Extracellular
   H+ [extracellular] + Tryptophanyl-Tyrosyl-Tyrosine [extracellular] <-> H+ [cytosol] + Tryptophanyl-Tyrosyl-Tyrosine [cytosol]
   Genes: SLC15A2 or SLC15A1

3253. Transport of TrpValAsp, Extracellular
   H+ [extracellular] + Tryptophanyl-Valyl-Aspartate [extracellular] <-> H+ [cytosol] + Tryptophanyl-Valyl-Aspartate [cytosol]
   Genes: SLC15A2 or SLC15A1

3254. Transport of TyrAla, Extracellular
   H+ [extracellular] + Tyrosyl-Alanine [extracellular] <-> H+ [cytosol] + Tyrosyl-Alanine [cytosol]
   Genes: SLC15A2 or SLC15A1

3255. Transport of TyrAlaPhe, Extracellular
   H+ [extracellular] + Tyrosyl-Alaninyl-Phenylalanine [extracellular] <-> H+ [cytosol] + Tyrosyl-Alaninyl-Phenylalanine [cytosol]
   Genes: SLC15A2 or SLC15A1

3256. Transport of TyrArgGlu, Extracellular
   H+ [extracellular] + Tyrosyl-Arginyl-Glutamate [extracellular] <-> H+ [cytosol] + Tyrosyl-Arginyl-Glutamate [cytosol]
   Genes: SLC15A2 or SLC15A1

3257. Transport of TyrArgSer, Extracellular
   H+ [extracellular] + Tyrosyl-Arginyl-Serine [extracellular] <-> H+ [cytosol] + Tyrosyl-Arginyl-Serine [cytosol]
   Genes: SLC15A2 or SLC15A1

3258. Transport of TyrAspArg, Extracellular
   H+ [extracellular] + Tyrosyl-Aspartyl-Arginine [extracellular] <-> H+ [cytosol] + Tyrosyl-Aspartyl-Arginine [cytosol]
   Genes: SLC15A2 or SLC15A1

3259. Transport of TyrCysGly, Extracellular
   H+ [extracellular] + Tyrosyl-Cysteinyl-Glycine [extracellular] <-> H+ [cytosol] + Tyrosyl-Cysteinyl-Glycine [cytosol]
   Genes: SLC15A2 or SLC15A1

3260. Transport of TyrCysThr, Extracellular
   H+ [extracellular] + Tyrosyl-Cysteinyl-Threonine [extracellular] <-> H+ [cytosol] + Tyrosyl-Cysteinyl-Threonine [cytosol]
   Genes: SLC15A2 or SLC15A1

3261. Transport of TyrGlu, Extracellular
   H+ [extracellular] + Tyrosyl-Glutamate [extracellular] <-> H+ [cytosol] + Tyrosyl-Glutamate [cytosol]
   Genes: SLC15A2 or SLC15A1

3262. Transport of TyrLeuArg, Extracellular
   H+ [extracellular] + Tyrosyl-Leucyl-Arginine [extracellular] <-> H+ [cytosol] + Tyrosyl-Leucyl-Arginine [cytosol]
   Genes: SLC15A2 or SLC15A1

3263. Transport of TyrPhetyr, Extracellular
   H+ [extracellular] + Tyrosyl-Phenylalanyl-Tyrosine [extracellular] <-> H+ [cytosol] + Tyrosyl-Phenylalanyl-Tyrosine [cytosol]
   Genes: SLC15A2 or SLC15A1

3264. Transport of TyrThr, Extracellular
   H+ [extracellular] + Tyrosyl-Threonine [extracellular] <-> H+ [cytosol] + Tyrosyl-Threonine [cytosol]
   Genes: SLC15A2 or SLC15A1

3265. Transport of TyrTrpPhe, Extracellular
   H+ [extracellular] + Tyrosyl-Tryptophanyl-Phenylalanine [extracellular] <-> H+ [cytosol] + Tyrosyl-Tryptophanyl-Phenylalanine [cytosol]
   Genes: SLC15A2 or SLC15A1

3266. Transport of Tyrtyr, Extracellular
   H+ [extracellular] + Tyrosyl-Tyrosine [extracellular] <-> H+ [cytosol] + Tyrosyl-Tyrosine [cytosol]
   Genes: SLC15A2 or SLC15A1

3267. Transport of TyrValMet, Extracellular
   H+ [extracellular] + Tyrosyl-Valyl-Methionine [extracellular] <-> H+ [cytosol] + Tyrosyl-Valyl-Methionine [cytosol]
   Genes: SLC15A2 or SLC15A1

3268. Transport of ValArgGly, Extracellular
   H+ [extracellular] + Valyl-Arginyl-Glycine [extracellular] <-> H+ [cytosol] + Valyl-Arginyl-Glycine [cytosol]
   Genes: SLC15A2 or SLC15A1

3269. Transport of ValHisAsn, Extracellular
   H+ [extracellular] + Valyl-Histidyl-Asparagine [extracellular] <-> H+ [cytosol] + Valyl-Histidyl-Asparagine [cytosol]
   Genes: SLC15A2 or SLC15A1

3270. Transport of ValLeuPhe, Extracellular
   H+ [extracellular] + Valyl-Leucyl-Phenylalanine [extracellular] <-> H+ [cytosol] + Valyl-Leucyl-Phenylalanine [cytosol]
   Genes: SLC15A2 or SLC15A1

3271. Transport of ValLystyr, Extracellular
   H+ [extracellular] + Valyl-Lysyl-Tyrosine [extracellular] <-> H+ [cytosol] + Valyl-Lysyl-Tyrosine [cytosol]
   Genes: SLC15A2 or SLC15A1

3272. Transport of ValPheArg, Extracellular
   H+ [extracellular] + Valyl-Phenylalanyl-Arginine [extracellular] <-> H+ [cytosol] + Valyl-Phenylalanyl-Arginine [cytosol]
   Genes: SLC15A2 or SLC15A1

3273. Transport of ValProTrp, Extracellular
   H+ [extracellular] + Valyl-Prolyl-Tryptophan [extracellular] <-> H+ [cytosol] + Valyl-Prolyl-Tryptophan [cytosol]
   Genes: SLC15A2 or SLC15A1

3274. Transport of ValSerArg, Extracellular
   H+ [extracellular] + Valyl-Seryl-Arginine [extracellular] <-> H+ [cytosol] + Valyl-Seryl-Arginine [cytosol]
   Genes: SLC15A2 or SLC15A1

3275. Transport of ValTrpPhe, Extracellular
   H+ [extracellular] + Valyl-Tryptophanyl-Phenylalanine [extracellular] <-> H+ [cytosol] + Valyl-Tryptophanyl-Phenylalanine [cytosol]
   Genes: SLC15A2 or SLC15A1

3276. Transport of ValTrpVal, Extracellular
   H+ [extracellular] + Valyl-Tryptophanyl-Valine [extracellular] <-> H+ [cytosol] + Valyl-Tryptophanyl-Valine [cytosol]
   Genes: SLC15A2 or SLC15A1

3277. Transport of ValVal, Extracellular
   H+ [extracellular] + Valyl-Valine [extracellular] <-> H+ [cytosol] + Valyl-Valine [cytosol]
   Genes: SLC15A2 or SLC15A1

3278. Transport of TrpGlyAsp, Extracellular
   H+ [extracellular] + Tryptophanyl-Glycyl-Aspartate [extracellular] <-> H+ [cytosol] + Tryptophanyl-Glycyl-Aspartate [cytosol]
   Genes: SLC15A2 or SLC15A1

3279. Transport of 2-Palmitoylglycerophosphocholine
   2-Palmitoylglycerophosphocholine [extracellular] <-> 2-Palmitoylglycerophosphocholine [cytosol]

3280. Transport of 1-Gamma-Linolenoyl-Cholesterol, Cholesterol-Ester (18:3, Delta 6, 9, 12)
   1-Gamma-Linolenoyl-Cholesterol, Cholesterol-Ester (18:3, Delta 6, 9, 12) [extracellular] <-> 1-Gamma-Linolenoyl-Cholesterol, Cholesterol-Ester (18:3, Delta 6, 9, 12) [cytosol]

3281. Intracellular Transport of 1-Gamma-Linolenoyl-Cholesterol, Cholesterol-Ester (18:3, Delta 6, 9, 12)
   1-Gamma-Linolenoyl-Cholesterol, Cholesterol-Ester (18:3, Delta 6, 9, 12) [cytosol] <-> 1-Gamma-Linolenoyl-Cholesterol, Cholesterol-Ester (18:3, Delta 6, 9, 12) [lysosome]

3282. Transport of 1-Gamma-Linolenoyl-Cholesterol, Cholesterol-Ester (18:2, Delta 9, 12)
   1-Linoleoyl-Cholesterol, Cholesterol-Ester (18:2, Delta 9, 12) [extracellular] <-> 1-Linoleoyl-Cholesterol, Cholesterol-Ester (18:2, Delta 9, 12) [cytosol]

3283. Intracellular Transport of 1-Linoleoyl-Cholesterol, Cholesterol-Ester (18:2, Delta 9, 12)
   1-Linoleoyl-Cholesterol, Cholesterol-Ester (18:2, Delta 9, 12) [cytosol] <-> 1-Linoleoyl-Cholesterol, Cholesterol-Ester (18:2, Delta 9, 12) [lysosome]

3284. Transport of 1-Vaccenoyl-Cholesterol, Cholesterol-Ester (18:1, Delta 11)
   1-Vaccenoyl-Cholesterol, Cholesterol-Ester (18:1, Delta 11) [extracellular] <-> 1-Vaccenoyl-Cholesterol, Cholesterol-Ester (18:1, Delta 11) [cytosol]

3285. Intracellular Transport of 1-Vaccenoyl-Cholesterol, Cholesterol-Ester (18:1, Delta 11)
   1-Vaccenoyl-Cholesterol, Cholesterol-Ester (18:1, Delta 11) [cytosol] <-> 1-Vaccenoyl-Cholesterol, Cholesterol-Ester (18:1, Delta 11) [lysosome]

3286. Transport of 1-Timnodnoyl-Cholesterol, Cholesterol-Ester (20:5, Delta 5, 8, 11, 14, 17)
   1-Timnodnoyl-Cholesterol, Cholesterol-Ester (20:5, Delta 5,8,11,14,17) [extracellular] <-> 1-Timnodnoyl-Cholesterol, Cholesterol-Ester (20:5, Delta 5,8,11,14,17) [cytosol]

3287. Intracellular Transport of 1-Timnodnoyl-Cholesterol, Cholesterol-Ester (20:5, Delta 5, 8, 11, 14, 17)
   1-Timnodnoyl-Cholesterol, Cholesterol-Ester (20:5, Delta 5,8,11,14,17) [cytosol] <-> 1-Timnodnoyl-Cholesterol, Cholesterol-Ester (20:5, Delta 5,8,11,14,17) [lysosome]

3288. Transport of Cholesteryl Arachidonate, Cholesterol-Ester (20:4, Delta 5, 8, 11, 14)
   Cholesteryl Arachidonate, Cholesterol-Ester (20:4, Delta 5,8,11,14) [extracellular] <-> Cholesteryl Arachidonate, Cholesterol-Ester (20:4, Delta 5,8,11,14) [cytosol]

3289. Intracellular Transport of Cholesteryl Arachidonate, Cholesterol-Ester (20:4, Delta 5, 8, 11, 14)
   Cholesteryl Arachidonate, Cholesterol-Ester (20:4, Delta 5,8,11,14) [cytosol] <-> Cholesteryl Arachidonate, Cholesterol-Ester (20:4, Delta 5,8,11,14) [lysosome]

3290. Transport of Cholesteryl Docosahexanoate, Cholesterol-Ester (22:6, Delta 4, 7, 10, 13, 16, 19)
   Cholesteryl Docosahexanoate, Cholesterol-Ester (22:6, Delta 4,7,10,13,16,19) [extracellular] <-> Cholesteryl Docosahexanoate, Cholesterol-Ester (22:6, Delta 4,7,10,13,16,19) [cytosol]

3291. Intracellular Transport of Cholesteryl Docosahexanoate, Cholesterol-Ester (22:6, Delta 4, 7, 10, 13, 16, 19)
   Cholesteryl Docosahexanoate, Cholesterol-Ester (22:6, Delta 4,7,10,13,16,19) [cytosol] <-> Cholesteryl Docosahexanoate, Cholesterol-Ester (22:6, Delta 4,7,10,13,16,19) [lysosome]

3292. Transport of 1-Docosatetraenoyglycerophosphoethanolamine (22:4, Delta 7, 10, 13, 16)
   1-Docosatetraenoyglycerophosphoethanolamine (22:4, Delta 7, 10, 13, 16) [extracellular] <-> 1-Docosatetraenoyglycerophosphoethanolamine (22:4, Delta 7, 10, 13, 16) [cytosol]

3293. Transport of Lysopc A C26:1 (Delta 5)
   Lysopc A C26:1 (Delta 5) [extracellular] <-> Lysopc A C26:1 (Delta 5) [cytosol]

3294. Transport of Lysopc A C28:1 (Delta 5)
   Lysopc A C28:1 (Delta 5) [extracellular] <-> Lysopc A C28:1 (Delta 5) [cytosol]

3295. Transport of Lysopc A C28:0
   Lysopc A C28:0 [extracellular] <-> Lysopc A C28:0 [cytosol]

3296. Transport of 3-Hydroxy Butyryl Carnitine
   3-Hydroxy Butyryl Carnitine [extracellular] <-> 3-Hydroxy Butyryl Carnitine [cytosol]

3297. Transport of 3-Hydroxydodecanoylcarnitine
   3-Hydroxydodecanoylcarnitine [extracellular] <-> 3-Hydroxydodecanoylcarnitine [cytosol]

3298. Transport of 3-Hydroxydecanoylcarnitine
   3-Hydroxydecanoylcarnitine [extracellular] <-> 3-Hydroxydecanoylcarnitine [cytosol]

3299. Transport of 3-Hydroxyhexadecenoylcarnitine
   3-Hydroxyhexadecenoylcarnitine [extracellular] <-> 3-Hydroxyhexadecenoylcarnitine [cytosol]

3300. Transport of 3-Hydroxyhexadecanoylcarnitine
   3-Hydroxyhexadecanoylcarnitine [extracellular] <-> 3-Hydroxyhexadecanoylcarnitine [cytosol]

3301. Transport of 3-Hydroxy-Isovaleryl Carnitine
   3-Hydroxy-Isovaleryl Carnitine [extracellular] <-> 3-Hydroxy-Isovaleryl Carnitine [cytosol]

3302. Transport of 3-Hydroxyoctadecadienoylcarnitine
   3-Hydroxyoctadecadienoylcarnitine [extracellular] <-> 3-Hydroxyoctadecadienoylcarnitine [cytosol]

3303. Transport of 3-Hydroxyoctadecanoyl Carnitine
   3-Hydroxyoctadecanoyl Carnitine [extracellular] <-> 3-Hydroxyoctadecanoyl Carnitine [cytosol]

3304. Transport of 3-Hydroxy-Octadecenoyl Carnitine
   3-Hydroxy-Octadecenoyl Carnitine [extracellular] <-> 3-Hydroxy-Octadecenoyl Carnitine [cytosol]

3305. Transport of 3-Hydroxy-Tetradecanoyl Carnitine
   3-Hydroxy-Tetradecanoyl Carnitine [extracellular] <-> 3-Hydroxy-Tetradecanoyl Carnitine [cytosol]

3306. Transport of 3-Hydroxy Tetradecenoyl-7-Carnitine
   3-Hydroxy Tetradecenoyl-7-Carnitine [extracellular] <-> 3-Hydroxy Tetradecenoyl-7-Carnitine [cytosol]

3307. Transport of 3-Hydroxy Trans7, 10-Hexadecadienoyl Carnitine
   3-Hydroxy Trans7,10-Hexadecadienoyl Carnitine [extracellular] <-> 3-Hydroxy Trans7,10-Hexadecadienoyl Carnitine [cytosol]

3308. Transport of 3-Hydroxy Trans5, 8Tetradecadienoyl Carnitine
   3-Hydroxy Trans5,8Tetradecadienoyl Carnitine [extracellular] <-> 3-Hydroxy Trans5,8Tetradecadienoyl Carnitine [cytosol]

3309. Transport of Decenoyl Carnitine
   Decenoyl Carnitine [extracellular] <-> Decenoyl Carnitine [cytosol]

3310. Transport of Decanoyl Carnitine
   Decanoyl Carnitine [extracellular] <-> Decanoyl Carnitine [cytosol]

3311. Transport of Sebacoyl Carnitine
   Sebacoyl Carnitine [extracellular] <-> Sebacoyl Carnitine [cytosol]

3312. Transport of Dodecanedioyl Carnitine
   Dodecanedioyl Carnitine [extracellular] <-> Dodecanedioyl Carnitine [cytosol]

3313. Transport of Hexadecanedioic Acid Mono-L-Carnitine Ester
   Hexadecanedioic Acid Mono-L-Carnitine Ester [extracellular] <-> Hexadecanedioic Acid Mono-L-Carnitine Ester [cytosol]

3314. Transport of Malonyl Carnitine
   Malonyl Carnitine [extracellular] <-> Malonyl Carnitine [cytosol]

3315. Transport of Succinyl Carnitine
   Succinyl Carnitine [extracellular] <-> Succinyl Carnitine [cytosol]

3316. Transport of Tiglyl Carnitine
   Tiglyl Carnitine [extracellular] <-> Tiglyl Carnitine [cytosol]

3317. Transport of Glutaryl Carnitine
   Glutaryl Carnitine [extracellular] <-> Glutaryl Carnitine [cytosol]

3318. Transport of Adipoyl Carnitine
   Adipoyl Carnitine [extracellular] <-> Adipoyl Carnitine [cytosol]

3319. Transport of Octenoyl Carnitine
   Octenoyl Carnitine [extracellular] <-> Octenoyl Carnitine [cytosol]

3320. Transport of Octanoyl Carnitine
   L-octanoylcarnitine [extracellular] <-> L-octanoylcarnitine [cytosol]

3321. Transport of Suberyl Carnitine
   Suberyl Carnitine [extracellular] <-> Suberyl Carnitine [cytosol]

3322. Transport of Lauroyl Carnitine
   Lauroyl Carnitine [extracellular] <-> Lauroyl Carnitine [cytosol]

3323. Transport of Dodecenoyl Carnitine
   Dodecenoyl Carnitine [extracellular] <-> Dodecenoyl Carnitine [cytosol]

3324. Transport of Decadienoyl Carnitine
   Decadienoyl Carnitine [extracellular] <-> Decadienoyl Carnitine [cytosol]

3325. Transport of Isovaleryl Carnitine
   Isovaleryl Carnitine [extracellular] <-> Isovaleryl Carnitine [cytosol]

3326. Transport of Tetradecadienoyl Carnitine
   Tetradecadienoyl Carnitine [extracellular] <-> Tetradecadienoyl Carnitine [cytosol]

3327. Transport of Tetradecenoyl Carnitine
   Tetradecenoyl Carnitine [extracellular] <-> Tetradecenoyl Carnitine [cytosol]

3328. Intracellular Transport for Benzoyl-Glycine
   hippurate [mitochondria] <-> hippurate [cytosol]

3329. Transport of Hippurate (Benzoylglycine), Extracellular
   hippurate [cytosol] <-> hippurate [extracellular]

3330. Transport of Phenylacetylglycine, Mitochondrial
   phenylacetylglycine [mitochondria] <-> phenylacetylglycine [cytosol]

3331. Transport of phenylacetylglycine
   phenylacetylglycine [cytosol] <-> phenylacetylglycine [extracellular]
   Evidence: PMID 19072164

3332. Transport of Hexanoate (N-C6:0), Mitochondrial
   Hexanoate (N-C6:0) [mitochondria] <-> Hexanoate (N-C6:0) [cytosol]

3333. Transport of Hexanoate (N-C6:0), Peroxisome
   Hexanoate (N-C6:0) [peroxisome] <-> Hexanoate (N-C6:0) [cytosol]

3334. Transport of Hexanoate (N-C6:0), Extracellular
   Hexanoate (N-C6:0) [cytosol] <-> Hexanoate (N-C6:0) [extracellular]

3335. Transport of Homocystine
   L-Homocystine [cytosol] <-> L-Homocystine [extracellular]

3336. Transport of Phosphatidate, Mitochondrial, EC 3.2.1.18
   phosphatidate-LD-TAG pool [cytosol] <-> phosphatidate-LD-TAG pool [mitochondria]
   Evidence: PMID 22041191

3337. 3-Methoxytyramine Secretion via Secretory Vesicle (ATP Driven)
   3 3-methoxytyramine [cytosol] + 2 ATP [cytosol] + 2 H2O [cytosol] -> 2 ADP [cytosol] + 2 H+ [cytosol] + 2 Pi [cytosol] + 3 3-methoxytyramine [extracellular]
   Evidence: PMID 21749716

3338. Homocysteine Transport, Extracellular
   homocysteine [extracellular] <-> homocysteine [cytosol]
   Evidence: PMID 21749716

3339. Proton Diffusion
   H+ [extracellular] <-> H+ [cytosol]
   Evidence: PMID 21749716

3340. Core4 (Mucin O-Glycan) Export
   core 4 [Golgi apparatus] -> core 4 [extracellular]
   Evidence: PMID 25901891

3341. Core5 (Mucin O-Glycan) Export
   core 5 [Golgi apparatus] -> core 5 [extracellular]
   Evidence: PMID 25901891

3342. Core7 (Mucin O-Glycan) Export
   core 7 [Golgi apparatus] -> core 7 [extracellular]
   Evidence: PMID 25901891

3343. Core8 (Mucin O-Glycan) Export
   core 8 [Golgi apparatus] -> core 8 [extracellular]
   Evidence: PMID 25901891

3344. Dst_Antigen (Mucin O-Glycan) Export
   disialyl-T antigen [Golgi apparatus] -> disialyl-T antigen [extracellular]
   Evidence: PMID 25901891

3345. Galactosamine Import
   D-Galactosamine [extracellular] <-> D-Galactosamine [cytosol]
   Evidence: PMID 25901891

3346. Menaquinone Secretion/ Uptake (Menaquinone 10)
   Menaquinone-10 [cytosol] <-> Menaquinone-10 [extracellular]
   Evidence: PMID 25901891

3347. Menaquinone Secretion/ Uptake (Menaquinone 11)
   Menaquinone-11 [cytosol] <-> Menaquinone-11 [extracellular]
   Evidence: PMID 25901891

3348. Menaquinone Secretion/ Uptake (Menaquinone 7)
   Menaquinone-7 [cytosol] <-> Menaquinone-7 [extracellular]
   Evidence: PMID 25901891

3349. Menaquinone Secretion/ Uptake (Menaquinone 9)
   Menaquinone-9 [cytosol] <-> Menaquinone-9 [extracellular]
   Evidence: PMID 25901891

3350. De-Fuc Form of Pa6 (W/O Peptide Linkage) Transport, Lysosome to Extracellular
   de-Fuc form of PA6 (wo peptide linkage) [extracellular] <-> de-Fuc form of PA6 (wo peptide linkage) [cytosol]
   Evidence: PMID 25901891

3351. Stn_Antigen (Mucin O-Glycan) Export
   sialyl-Tn antigen [Golgi apparatus] -> sialyl-Tn antigen [extracellular]
   Evidence: PMID 25901891

3352. Lipoamide Transport, EC 3.1.1.23
   H+ [extracellular] + lipoamide [extracellular] <-> H+ [cytosol] + lipoamide [cytosol]
   Evidence: PMID 17536819

3353. Transport of Lipoamide, Mitochondrial
   lipoamide [cytosol] + H+ [inner mitochondria] -> H+ [mitochondria] + lipoamide [mitochondria]

3354. Transport of F1Alpha, Lysosomal, EC 6.2.1.2
   F1alpha [extracellular] <-> F1alpha [lysosome]

3355. HMR_8259
   F1alpha [Golgi apparatus] <-> F1alpha [lysosome]

3356. Transport of F1Alpha, Golgi Apparatus
   F1alpha [extracellular] <-> F1alpha [Golgi apparatus]

3357. Transport of gncore  1, Golgi Apparatus
   glcnac-alpha-1,4-core 1 [Golgi apparatus] <-> glcnac-alpha-1,4-core 1 [cytosol]

3358. Extracellular Transport of gncore  1
   glcnac-alpha-1,4-core 1 [cytosol] <-> glcnac-alpha-1,4-core 1 [extracellular]

3359. Transport of 3-(4-Hydroxyphenyl)Lactate, Mitochondrial
   4-hydroxyphenyllactate [cytosol] + H+ [cytosol] <-> H+ [mitochondria] + 4-hydroxyphenyllactate [mitochondria]

3360. Transport of 3-Hydroxy-Isobutyrate, Mitochondrial
   3-hydroxyisobutyrate [mitochondria] -> 3-hydroxyisobutyrate [cytosol]

3361. Transport of 3-Hydroxy-2-Methylpropanoate, Diffusion, EC 3.1.1.4
   3-hydroxyisobutyrate [cytosol] <-> 3-hydroxyisobutyrate [extracellular]

3362. Transport of 3-Hydroxypropionate, Mitochondrial
   hydracrylate [cytosol] <-> hydracrylate [mitochondria]

3363. Transport of N-Acetyl-L-Glutamate, Mitochondrial, EC 6.2.1.2
   N-acetyl-L-glutamate [cytosol] <-> N-acetyl-L-glutamate [mitochondria]

3364. Transport of Phosphatidyl Glycerol Phosphate, Mitochondrial, EC 6.2.1.2
   PGP-CL pool [mitochondria] <-> PGP-CL pool [cytosol]

Subsystem: Transport reactions